DUMP biosynthesis in Photorhabdus aegyptia

Class: Pyrimidine metabolism. Proteins placed by automatic annotation (unreviewed entries).

Sub-pathway: dUMP from dCTP (dUTP route)
Step 1 of 2: dCTP deaminase (EC 3.5.4.13). Genes: dcd (BA1DRAFT_01751, A0A022PJA6)
  dCTP + H2O + H(+) = dUTP + NH4(+) [RHEA:22680]
Step 2 of 2: dUTP diphosphatase (EC 3.6.1.23). Genes: dut (BA1DRAFT_02101, A0A022PLB8)
  dUTP + H2O = dUMP + diphosphate + H(+) [RHEA:10248]
